Organism: Caballeronia glathei. Proteins placed by automatic annotation (unreviewed entries).

Sub-pathway: phosphatidate from CDP-diacylglycerol
Step 1 of 1: CDP-diacylglycerol diphosphatase (EC 3.6.1.26). Genes: BG61_36120 (A0A069Q1F2)
  a CDP-1,2-diacyl-sn-glycerol + H2O = a 1,2-diacyl-sn-glycero-3-phosphate + CMP + 2 H(+) [RHEA:15221]

Pathway: CDP-diacylglycerol degradation (phospholipid metabolism) in Caballeronia glathei.
